Organism: Alteromonas macleodii ATCC 27126, genome GCF_000172635.2 (Gammaproteobacteria); 10 of 12 orthologous groups of one pathway present.

- ArgA, N-acetylglutamate synthase (COG1246; EC 2.3.1.1): MASE_RS13705 (WP_014950342.1, 310 aa), MASE_RS17245 (WP_014950986.1, 304 aa)
- ArgB, N-acetylglutamate kinase (COG0548; EC 2.7.2.8): MASE_RS01810 (WP_014948052.1, 281 aa)
- ArgC, N-acetyl-gamma-glutamylphosphate reductase (COG0002; EC 1.2.1.38): MASE_RS01815 (WP_014948053.1, 337 aa)
- ArgD, Acetylornithine aminotransferase (COG4992; EC 2.6.1.11;EC 2.6.1.17): MASE_RS01650 (WP_014948021.1, 402 aa)
- ArgE, Acetylornithine deacetylase (COG0624; EC 3.5.1.16): MASE_RS07005 (WP_014949044.1, 378 aa), MASE_RS07230 (WP_014949087.1, 414 aa), MASE_RS12665 (WP_014950142.1, 391 aa), MASE_RS14780 (WP_014950545.1, 505 aa)
- CarA, Carbamoylphosphate synthase small subunit (COG0505; EC 6.3.5.5): MASE_RS06650 (WP_014948979.1, 376 aa)
- CarB, Carbamoylphosphate synthase large subunit (COG0458; EC 6.3.5.5): MASE_RS04745 (WP_014948620.1, 316 aa), MASE_RS06655 (WP_014948980.1, 1073 aa)
- ArgF, Ornithine carbamoyltransferase (COG0078; EC 2.1.3.3): MASE_RS01805 (WP_014948051.1, 303 aa)
- ArgG, Argininosuccinate synthase (COG0137; EC 6.3.4.5): MASE_RS01800 (WP_014948050.1, 403 aa)
- ArgH, Argininosuccinate lyase (COG0165; EC 4.3.2.1): MASE_RS01795 (WP_014948049.1, 460 aa)
Not found in this genome: ArgJ (COG1364), ArgD (COG0160)

Pathway or system: Arginine biosynthesis.
